Adenosylcobalamin biosynthesis in Lutibacter oricola

Class: Cofactor biosynthesis. Proteins placed by automatic annotation (unreviewed entries).

Sub-pathway: adenosylcobalamin from cob(II)yrinate a,c-diamide
Step 2 of 7: corrinoid adenosyltransferase (EC 2.5.1.17). Genes: SAMN05444411_10254 (A0A1H2VXQ4)
  2 cob(II)alamin + reduced [electron-transfer flavoprotein] + 2 ATP = 2 adenosylcob(III)alamin + 2 triphosphate + oxidized [electron-transfer flavoprotein] + 3 H(+) [RHEA:28671]
  2 cob(II)yrinate a,c diamide + reduced [electron-transfer flavoprotein] + 2 ATP = 2 adenosylcob(III)yrinate a,c-diamide + 2 triphosphate + oxidized [electron-transfer flavoprotein] + 3 H(+) [RHEA:11528]
Step 5 of 7: adenosylcobinamide-phosphate guanylyltransferase (EC 2.7.7.62); adenosylcobinamide kinase (EC 2.7.1.156). Genes: SAMN05444411_102380 (A0A1H2X7Z1)
  adenosylcob(III)inamide phosphate + GTP + H(+) = adenosylcob(III)inamide-GDP + diphosphate [RHEA:22712]
  adenosylcob(III)inamide + ATP = adenosylcob(III)inamide phosphate + ADP + H(+) [RHEA:15769]
  adenosylcob(III)inamide + GTP = adenosylcob(III)inamide phosphate + GDP + H(+) [RHEA:15765]
Step 7 of 7: adenosylcobinamide-GDP ribazoletransferase (EC 2.7.8.26). Genes: cobS (SAMN05444411_102378, A0A1H2X690)
  alpha-ribazole 5'-phosphate + adenosylcob(III)inamide-GDP = adenosylcob(III)alamin 5'-phosphate + GMP + H(+) [RHEA:23560]
  alpha-ribazole + adenosylcob(III)inamide-GDP = adenosylcob(III)alamin + GMP + H(+) [RHEA:16049]
